Glycolysis / Gluconeogenesis in Maribacter stanieri DSM 19891
Subsystem of EMBL GEMs Maribacter stanieri DSM 19891, a genome-scale metabolic model of Maribacter stanieri DSM 19891. It holds 24 reactions and 24 genes.
The model file names no subsystems; reactions are grouped by the subsystem or pathway that their identifiers have in BiGG, VMH, KEGG or MetaCyc, so a group may be only a fragment of its pathway.

1. Alcohol dehydrogenase (ethanol, NADP), EC 1.1.1.1, 1.1.1.184, 1.1.1.2
   Ethanol + NADP+ <-> Acetaldehyde + H+ + NADPH  (cytosol)
   Genes: BM296_RS12605

2. Enolase, EC 4.2.1.11
   D-Glycerate 2-phosphate <-> H2O + Phosphoenolpyruvate  (cytosol)
   Genes: eno

3. Pyruvate kinase, EC 2.7.1.40
   ADP + H+ + Phosphoenolpyruvate -> ATP + Pyruvate  (cytosol)
   Genes: fabF or pyk

4. L-lactate dehydrogenase, EC 1.1.1.27
   L-Lactate + NAD+ <-> H+ + NADH + Pyruvate  (cytosol)

5. Pyruvate-ferredoxin oxidoreductase, EC 1.2.7.1, 1.2.7.11
   CoA + Pyruvate + 2 Oxidized ferredoxin -> Acetyl-CoA + CO2 + H+ + 2 Reduced ferredoxin  (cytosol)

6. Phosphoenolpyruvate synthase, EC 2.7.9.2
   ATP + H2O + Pyruvate -> AMP + 2 H+ + Phosphoenolpyruvate + Phosphate  (cytosol)
   Genes: ppsA

7. PEPCK re, EC 4.1.1.32
   GTP + Oxaloacetate -> CO2 + GDP + Phosphoenolpyruvate  (cytosol)
   Genes: pckA

8. Phosphoglycerate mutase, EC 5.4.2.12
   D-Glycerate 2-phosphate <-> 3-Phospho-D-glycerate  (cytosol)
   Genes: BM296_RS12620 or gpmI or BM296_RS18545

9. Phosphoglycerate kinase, EC 2.7.2.3
   3-Phospho-D-glycerate + ATP <-> 3-Phospho-D-glyceroyl phosphate + ADP  (cytosol)
   Genes: BM296_RS03785

10. Glyceraldehyde-3-phosphate dehydrogenase, EC 1.2.1.59
   Glyceraldehyde 3-phosphate + NAD+ + Phosphate <-> 3-Phospho-D-glyceroyl phosphate + H+ + NADH  (cytosol)
   Genes: BM296_RS11655 or gap or gap

11. Glyceraldehyde-3-phosphate dehydrogenase (NAD(P)+) (phosphorylating), EC 1.2.1.59
   3-Phospho-D-glyceroyl phosphate + H+ + NADPH -> Glyceraldehyde 3-phosphate + NADP+ + Phosphate  (cytosol)
   Genes: gap or gap

12. Fructose-bisphosphate aldolase, EC 4.1.2.13
   D-Fructose 1,6-bisphosphate <-> Dihydroxyacetone phosphate + Glyceraldehyde 3-phosphate  (cytosol)
   Genes: fbaA

13. Triose-phosphate isomerase, EC 5.3.1.1
   Dihydroxyacetone phosphate <-> Glyceraldehyde 3-phosphate  (cytosol)
   Genes: BM296_RS03785 or tpiA

14. Fructose-bisphosphatase, EC 3.1.3.11
   D-Fructose 1,6-bisphosphate + H2O -> D-Fructose 6-phosphate + Phosphate  (cytosol)
   Genes: fbp

15. Phosphofructokinase, EC 2.7.1.11
   ATP + D-Fructose 6-phosphate -> ADP + D-Fructose 1,6-bisphosphate + H+  (cytosol)
   Genes: pfkA or BM296_RS08660

16. Phosphofructokinase (ppi-dependent, EC 2.7.1.90
   D-Fructose 6-phosphate + Diphosphate -> D-Fructose 1,6-bisphosphate + H+ + Phosphate  (cytosol)
   Genes: BM296_RS00495

17. Glucose-6-phosphate isomerase, EC 5.3.1.9
   D-Glucose 6-phosphate <-> D-Fructose 6-phosphate  (cytosol)
   Genes: pgi

18. Glucose-6-phosphate phosphatase, EC 3.1.3.9
   D-Glucose 6-phosphate + H2O -> D-Glucose + Phosphate  (cytosol)
   Genes: BM296_RS10310

19. Hexokinase (D-glucose:ATP), EC 2.7.1.2
   ATP + D-Glucose -> ADP + D-Glucose 6-phosphate + H+  (cytosol)
   Genes: BM296_RS08585

20. 1,4-alpha-glucan branching enzyme (glycogen -> bglycogen), EC 2.4.1.18
   Glycogen -> Branching glycogen  (cytosol)
   Genes: glgB

21. Glycogen phosphorylase, EC 2.4.1.1
   Branching glycogen + Phosphate -> D-Glucose 1-phosphate  (cytosol)

22. Glucose-1-phosphate adenylyltransferase, EC 2.7.7.27
   ATP + D-Glucose 1-phosphate + H+ -> ADPglucose + Diphosphate  (cytosol)

23. Glycogen synthase (ADPGlc), EC 2.4.1.21
   ADPglucose -> ADP + Glycogen + H+  (cytosol)
   Genes: BM296_RS07435 or bshA

24. Glycogen phosphorylase
   Glycogen + Phosphate -> D-Glucose 1-phosphate  (cytosol)
   Genes: glgB